Sulfur metabolism in Saccharopolyspora erythraea NRRL 2338
Subsystem of EMBL GEMs Saccharopolyspora erythraea NRRL 2338, a genome-scale metabolic model of Saccharopolyspora erythraea NRRL 2338. It holds 6 reactions and 4 genes.
The model file names no subsystems; reactions are grouped by the subsystem or pathway that their identifiers have in BiGG, VMH, KEGG or MetaCyc, so a group may be only a fragment of its pathway.

reaction | equation | compartment | EC | gene rule | PMID
FMNH2 dependent monooxygenase | Reduced FMN + O2 + Taurine -> Aminoacetaldehyde + FMN + H+ + H2O + Sulfite | cytosol | - | SACE_RS24995 [WP_009942436_1] | -
Aminoacetaldehyde oxidation | Aminoacetaldehyde + H2O + Nicotinamide adenine dinucleotide -> Glycine + 2 H+ + Nicotinamide adenine dinucleotide - reduced | cytosol | - | exaC [WP_011873663_1] | -
Thiosulfate Reductase | 2 Reduced glutathione + Thiosulfate <-> Oxidized glutathione + Hydrogen sulfide + Sulfite | cytosol | 2.8.1.3 | - | -
MSHAMID | H2O + Bimane conjugated mycothiol (mtb) -> 1D-myo-inositol 2-deoxy-D-glucopyranoside + Acetyl-cystine-bimane | cytosol | - | mca [WP_009950484_1] | -
Mycothiol synthase | Acetyl-CoA + Cys-1D-myo-inositol 2-deoxy-D-glucopyranoside -> Coenzyme A + Mycothiol (reduced) | cytosol | - | mshD [WP_081468375_1] | -
Metanesulfonate reductase  NADPH2 | 3 H2O + 3 Nicotinamide adenine dinucleotide phosphate + Methanethiol <-> 4 H+ + Methanesulfonate + 3 Nicotinamide adenine dinucleotide phosphate - reduced | cytosol | 1.8.2.2 | - | -